# Phenylalanine, tyrosine and tryptophan biosynthesis - Brevibacillus agri
KEGG pathway bagr00400
Organism: Brevibacillus agri (Prokaryotes > Bacteria > Bacilli > Brevibacillus)
Projected from a reference pathway through KEGG orthologs, so not all of it need apply to this organism.
Class: Metabolism > Amino acid metabolism

Shikimate pathway, phosphoenolpyruvate + erythrose-4P => chorismate (module M00022, complete in this genome)
1) Phosphoenolpyruvate + D-Erythrose 4-phosphate => 2-Dehydro-3-deoxy-D-arabino-heptonate 7-phosphate. Phosphoenolpyruvate + D-Erythrose 4-phosphate + H2O <=> 2-Dehydro-3-deoxy-D-arabino-heptonate 7-phosphate + Orthophosphate (R01826, EC 2.5.1.54). Catalysed by 3-deoxy-7-phosphoheptulonate synthase / chorismate mutase: BA6348_10095.
2) 2-Dehydro-3-deoxy-D-arabino-heptonate 7-phosphate => 3-Dehydroquinate. 2-Dehydro-3-deoxy-D-arabino-heptonate 7-phosphate <=> 3-Dehydroquinate + Orthophosphate (R03083, EC 4.2.3.4). Catalysed by 3-dehydroquinate synthase: BA6348_16740.
3) 3-Dehydroquinate <=> 3-Dehydroshikimate. 3-Dehydroquinate <=> 3-Dehydroshikimate + H2O (R03084, EC 4.2.1.10). Catalysed by 3-dehydroquinate dehydratase II: BA6348_15045, aroQ (BA6348_17525).
4) 3-Dehydroshikimate <=> Shikimate. Shikimate + NADP+ <=> 3-Dehydroshikimate + NADPH + H+ (R02413, EC 1.1.1.25). Catalysed by shikimate dehydrogenase: BA6348_19115.
5) Shikimate => Shikimate 3-phosphate. ATP + Shikimate <=> ADP + Shikimate 3-phosphate (R02412, EC 2.7.1.71). Catalysed by shikimate kinase: BA6348_17635.
6) Shikimate 3-phosphate <=> 5-O-(1-Carboxyvinyl)-3-phosphoshikimate. Phosphoenolpyruvate + Shikimate 3-phosphate <=> Orthophosphate + 5-O-(1-Carboxyvinyl)-3-phosphoshikimate (R03460, EC 2.5.1.19). Catalysed by 3-phosphoshikimate 1-carboxyvinyltransferase: aroA (BA6348_16690).
7) 5-O-(1-Carboxyvinyl)-3-phosphoshikimate => Chorismate. 5-O-(1-Carboxyvinyl)-3-phosphoshikimate <=> Chorismate + Orthophosphate (R01714, EC 4.2.3.5). Catalysed by chorismate synthase: BA6348_16745.

Tryptophan biosynthesis, chorismate => tryptophan (module M00023, partly present)
1) Chorismate => Anthranilate. Chorismate + Ammonia <=> Anthranilate + Pyruvate + H2O (R00985, EC 4.1.3.27). Catalysed by anthranilate synthase component I: trpE (BA6348_16730). Alternatively: Chorismate + L-Glutamine <=> Anthranilate + Pyruvate + L-Glutamate (R00986, EC 4.1.3.27). Catalysed by anthranilate synthase component I: trpE.
2) Anthranilate <=> N-(5-Phospho-D-ribosyl)anthranilate. N-(5-Phospho-D-ribosyl)anthranilate + Diphosphate <=> Anthranilate + 5-Phospho-alpha-D-ribose 1-diphosphate (R01073, EC 2.4.2.18). Catalysed by anthranilate phosphoribosyltransferase: trpD (BA6348_16725).
3) N-(5-Phospho-D-ribosyl)anthranilate <=> 1-(2-Carboxyphenylamino)-1-deoxy-D-ribulose 5-phosphate (R03509, EC 5.3.1.24). Catalysed by phosphoribosylanthranilate isomerase: BA6348_16715.
4) 1-(2-Carboxyphenylamino)-1-deoxy-D-ribulose 5-phosphate <=> Indoleglycerol phosphate. 1-(2-Carboxyphenylamino)-1-deoxy-D-ribulose 5-phosphate <=> Indoleglycerol phosphate + CO2 + H2O (R03508, EC 4.1.1.48). Catalysed by indole-3-glycerol phosphate synthase: BA6348_16720.
5) Indoleglycerol phosphate <=> L-Tryptophan. L-Serine + Indoleglycerol phosphate <=> L-Tryptophan + D-Glyceraldehyde 3-phosphate + H2O (R02722, EC 4.2.1.20). Catalysed by tryptophan synthase alpha chain: BA6348_16705; tryptophan synthase beta chain: trpB (BA6348_10880), trpB (BA6348_16710).

Phenylalanine biosynthesis, chorismate => phenylpyruvate => phenylalanine (module M00024, partly present)
1) Chorismate <=> Prephenate (R01715, EC 5.4.99.5). Catalysed by chorismate mutase: aroH (BA6348_16735); chorismate mutase: BA6348_19715; 3-deoxy-7-phosphoheptulonate synthase / chorismate mutase: BA6348_10095.
2) Prephenate => Phenylpyruvate. Prephenate <=> Phenylpyruvate + H2O + CO2 (R01373, EC 4.2.1.51, 4.2.1.91). Catalysed by cyclohexadienyl dehydratase: BA6348_04230; prephenate dehydratase: BA6348_19695.
3) Phenylpyruvate <=> L-Phenylalanine. L-Phenylalanine + 2-Oxoglutarate <=> Phenylpyruvate + L-Glutamate (R00694, EC 2.6.1.9). Catalysed by histidinol-phosphate aminotransferase: BA6348_16700.

Tyrosine biosynthesis, chorismate => HPP => tyrosine (module M00025, partly present)
1) Chorismate <=> Prephenate. Reaction R01715 (aroH, BA6348_19715, BA6348_10095), as in step 1 of module M00024.
2) Prephenate <=> 3-(4-Hydroxyphenyl)pyruvate. Prephenate + NAD+ <=> 3-(4-Hydroxyphenyl)pyruvate + CO2 + NADH + H+ (R01728, EC 1.3.1.12). Catalysed by prephenate dehydrogenase: BA6348_16695.
3) 3-(4-Hydroxyphenyl)pyruvate <=> L-Tyrosine. L-Tyrosine + 2-Oxoglutarate <=> 3-(4-Hydroxyphenyl)pyruvate + L-Glutamate (R00734, EC 2.6.1.9). Catalysed by histidinol-phosphate aminotransferase: BA6348_16700.

Further reactions
- L-Arogenate => L-Phenylalanine. L-Arogenate <=> L-Phenylalanine + H2O + CO2 (R00691, EC 4.2.1.51, 4.2.1.91). Catalysed by cyclohexadienyl dehydratase: BA6348_04230; prephenate dehydratase: BA6348_19695.
- Indoleglycerol phosphate <=> Indole. Indoleglycerol phosphate <=> Indole + D-Glyceraldehyde 3-phosphate (R02340, EC 4.2.1.20). Catalysed by tryptophan synthase alpha chain: BA6348_16705; tryptophan synthase beta chain: trpB.
- Indole => L-Tryptophan. L-Serine + Indole <=> L-Tryptophan + H2O (R00674, EC 4.2.1.20). Catalysed by tryptophan synthase alpha chain: BA6348_16705; tryptophan synthase beta chain: trpB.
- L-Phenylalanine => Phenylpyruvate. L-Phenylalanine + H2O + Oxygen <=> Phenylpyruvate + Ammonia + Hydrogen peroxide (R00689, EC 1.4.3.2). Catalysed by L-amino-acid oxidase: BA6348_11215.
- L-Tyrosine => 3-(4-Hydroxyphenyl)pyruvate. L-Tyrosine + H2O + Oxygen <=> 3-(4-Hydroxyphenyl)pyruvate + Ammonia + Hydrogen peroxide (R00729, EC 1.4.3.2). Catalysed by L-amino-acid oxidase: BA6348_11215.

Compounds on the reference map, across all species
Phosphoenolpyruvate; L-Tryptophan; L-Phenylalanine; L-Tyrosine; Anthranilate; 5-Phospho-alpha-D-ribose 1-diphosphate; Phenylpyruvate; 3,4-Dihydroxybenzoate; Chorismate; Prephenate; D-Erythrose 4-phosphate; Quinate; D-Fructose 1,6-bisphosphate; L-Aspartate 4-semialdehyde; Indole; Shikimate; 3-Hydroxybenzoate; L-Arogenate; 3-Dehydroquinate; D-Fructose 1-phosphate; 3-(4-Hydroxyphenyl)pyruvate; 5-O-(1-Carboxyvinyl)-3-phosphoshikimate; 1-(2-Carboxyphenylamino)-1-deoxy-D-ribulose 5-phosphate; 3-Dehydroshikimate; Shikimate 3-phosphate; Indoleglycerol phosphate; N-(5-Phospho-D-ribosyl)anthranilate; 2-Dehydro-3-deoxy-D-arabino-heptonate 7-phosphate; 6-Deoxy-5-ketofructose 1-phosphate; 2-Amino-3,7-dideoxy-D-threo-hept-6-ulosonic acid; L-Homophenylalanine; 2-Oxo-4-phenylbutyric acid; 2-Benzylmalic acid; 3-Benzylmalic acid; (4R,5R)-4,5-Dihydroxycyclohexa-1(6),2-diene-1-carboxylate

Modules complete in this genome
- Shikimate pathway, phosphoenolpyruvate + erythrose-4P => chorismate (M00022)

Related pathways
- Glycolysis / Gluconeogenesis; Pentose phosphate pathway; Ubiquinone and other terpenoid-quinone biosynthesis; Tyrosine metabolism; Phenylalanine metabolism; Benzoate degradation; Tryptophan metabolism; Carbon fixation by Calvin cycle; Folate biosynthesis
